Organism: Cardamine hirsuta
Source: MapMan bin assignment (PLAZA 5.0)

Genes assigned to this bin (1):
- CARHR140480

MapMan bin: RNA processing > RNA modification > N6-threonylcarbamoylation > mitochondrial tRNA threonylcarbamoyl transferase
Identifier: 16.5.2.3
Parent bin: RNA processing > RNA modification > N6-threonylcarbamoylation
